Organism: Chenopodium quinoa
Source: MapMan bin assignment (PLAZA 5.0)

Genes assigned to this bin (7):
- LOC110699274 (protein EARLY FLOWERING 4-like)
- LOC110720386 (protein ELF4-LIKE 4-like)
- AUR62043979
- LOC110699418 (protein EARLY FLOWERING 4-like)
- AUR62012246
- AUR62012247
- LOC110728223 (protein ELF4-LIKE 4-like)

MapMan bin: Multi-process regulation > circadian clock system > evening element regulation > Evening Complex (EC) > component ELF4
Identifier: 27.1.6.3.3
Parent bin: Multi-process regulation > circadian clock system > evening element regulation > Evening Complex (EC)
